EMBL GEMs Salipaludibacillus aurantiacus S9: Pyruvate metabolism
Organism: Salipaludibacillus aurantiacus S9
8 reactions and 8 genes.
The model file names no subsystems; reactions are grouped by the subsystem or pathway that their identifiers have in BiGG, VMH, KEGG or MetaCyc, so a group may be only a fragment of its pathway.

1. Acetate kinase, EC 2.7.2.15
   Acetate + ATP ⇌ Acetyl phosphate + ADP  (cytosol)
   Genes: WP_093055011.1

2. Phosphotransacetylase, EC 2.3.1.8
   Acetyl-CoA + Phosphate ⇌ Acetyl phosphate + CoA  (cytosol)
   Genes: WP_093052914.1

3. Acetyl-CoA synthetase, EC 6.2.1.1
   Acetate + ATP + CoA → Acetyl-CoA + AMP + Diphosphate  (cytosol)
   Genes: WP_093052090.1 or (WP_093052090.1 and WP_093053373.1)

4. Acetaldehyde dehydrogenase (acetylating), EC 1.2.1.10
   Acetaldehyde + CoA + NAD+ ⇌ Acetyl-CoA + H+ + NADH  (cytosol)
   Genes: WP_093053817.1

5. Aldose reductase (acetol)
   Acetol + H+ + NADPH → (S)-Propane-1,2-diol + NADP+  (cytosol)

6. Pyruvate formate lyase, EC 2.3.1.54
   CoA + Pyruvate → Acetyl-CoA + Formate  (cytosol)
   Genes: WP_093056255.1

7. Alcohol dehydrogenase  reverse rxn  acetaldehyde   ethanol, EC 1.1.1.71
   Acetaldehyde + H+ + NADH → Ethanol + NAD+  (cytosol)
   Genes: WP_093047370.1 or WP_093048556.1

8. Alcohol dehydrogenase (ethanol), EC 1.1.1.71
   Ethanol + NAD+ ⇌ Acetaldehyde + H+ + NADH  (cytosol)
   Genes: WP_093047370.1 or WP_093048556.1